Starch and sucrose metabolism - Latilactobacillus sakei subsp. sakei
KEGG pathway lsa00500
Organism: Latilactobacillus sakei subsp. sakei (Prokaryotes > Bacteria > Bacilli > Latilactobacillus)
Projected from a reference pathway through KEGG orthologs, so not all of it need apply to this organism.
Class: Metabolism > Carbohydrate metabolism

## Reactions
* D-Glucose 1-phosphate => UDP-glucose. UTP + D-Glucose 1-phosphate <=> Diphosphate + UDP-glucose (R00289, EC 2.7.7.9). Catalysed by UTP--glucose-1-phosphate uridylyltransferase: galU (LCA_1507).
* D-Glucose 1-phosphate <=> D-Glucose 6-phosphate (R08639, EC 5.4.2.2). Catalysed by phosphoglucomutase: pgm (LCA_0521).
* D-Glucose => D-Glucose 6-phosphate. ATP + D-Glucose <=> ADP + D-Glucose 6-phosphate (R00299, EC 2.7.1.2). Catalysed by glucokinase: glk (LCA_1329).
* D-Glucose 6-phosphate <=> D-Fructose 6-phosphate (R00771, EC 5.3.1.9). Catalysed by glucose-6-phosphate isomerase: pgi (LCA_1179).
* alpha,alpha'-Trehalose 6-phosphate => D-Glucose + D-Glucose 6-phosphate. H2O + alpha,alpha'-Trehalose 6-phosphate <=> D-Glucose + D-Glucose 6-phosphate (R00837, EC 3.2.1.93). Catalysed by trehalose-6-phosphate hydrolase: treC (LCA_1199).
* alpha,alpha-Trehalose => alpha,alpha'-Trehalose 6-phosphate. alpha,alpha-Trehalose + Protein N(pi)-phospho-L-histidine <=> alpha,alpha'-Trehalose 6-phosphate + Protein histidine (R02780, EC 2.7.1.201). Catalysed by sugar PTS system EIIA component: LCA_1198.
* Cellobiose => 6-Phospho-beta-D-glucosyl-(1,4)-D-glucose. Protein N(pi)-phospho-L-histidine + Cellobiose <=> Protein histidine + 6-Phospho-beta-D-glucosyl-(1,4)-D-glucose (R11172, EC 2.7.1.205). Catalysed by cellobiose PTS system EIIA component: LCA_1533; cellobiose PTS system EIIB component: LCA_0353; cellobiose PTS system EIIC component: LCA_1457, LCA_1542, LCA_1690.
* 6-Phospho-beta-D-glucosyl-(1,4)-D-glucose => D-Glucose 6-phosphate + D-Glucose. 6-Phospho-beta-D-glucosyl-(1,4)-D-glucose + H2O <=> D-Glucose + D-Glucose 6-phosphate (R00839, EC 3.2.1.86). Catalysed by 6-phospho-beta-glucosidase: LCA_1169, LCA_1531.
* Maltose => Maltose 6'-phosphate. Protein N(pi)-phospho-L-histidine + Maltose <=> Protein histidine + Maltose 6'-phosphate (R04111, EC 2.7.1.208). Catalysed by sugar PTS system EIIA component: LCA_1198.
* Sucrose => D-Glucose + D-Fructose. Sucrose + H2O <=> D-Fructose + D-Glucose (R00801, EC 3.2.1.26). Catalysed by beta-fructofuranosidase: scrB (LCA_1793).
* D-Fructose => D-Fructose 6-phosphate. ATP + D-Fructose <=> ADP + D-Fructose 6-phosphate (R00760, EC 2.7.1.4). Catalysed by fructokinase: scrK (LCA_1790).
* Sucrose => Sucrose 6-phosphate. Sucrose + Protein N(pi)-phospho-L-histidine <=> Sucrose 6-phosphate + Protein histidine (R00811, EC 2.7.1.211). Catalysed by sucrose PTS system EIIBCA or EIIBC component: scrA (LCA_1792).
* Sucrose 6-phosphate => D-Fructose + D-Glucose 6-phosphate. Sucrose 6-phosphate + H2O <=> D-Fructose + D-Glucose 6-phosphate (R03921, EC 3.2.1.26). Catalysed by beta-fructofuranosidase: scrB.
